Organism: Botrytis galanthina. Proteins placed by automatic annotation (unreviewed entries).

Sub-pathway: L-glutamate 5-semialdehyde from L-glutamate
Step 2 of 2: glutamate-5-semialdehyde dehydrogenase (EC 1.2.1.41). Genes: BGAL_0168g00160 (A0A4S8R9P5)
  L-glutamate 5-semialdehyde + phosphate + NADP(+) = L-glutamyl 5-phosphate + NADPH + H(+) [RHEA:19541]

Sub-pathway: L-glutamate 5-semialdehyde from L-ornithine
Step 1 of 1: ornithine aminotransferase (EC 2.6.1.13). Genes: BGAL_0812g00020 (A0A4S8QGW4)
  a 2-oxocarboxylate + L-ornithine = L-glutamate 5-semialdehyde + an L-alpha-amino acid [RHEA:13877]

Sub-pathway: L-proline from L-glutamate 5-semialdehyde
Step 1 of 1: pyrroline-5-carboxylate reductase (EC 1.5.1.2). Genes: BGAL_0140g00080 (A0A4S8R3J9)
  L-proline + NADP(+) = (S)-1-pyrroline-5-carboxylate + NADPH + 2 H(+) [RHEA:14109]

Pathway: L-proline biosynthesis (amino-acid biosynthesis) in Botrytis galanthina.
